Isopentenyl diphosphate biosynthesis via DXP pathway in Gossypium anomalum

Class: Isoprenoid biosynthesis. Proteins placed by automatic annotation (unreviewed entries).

Sub-pathway: isopentenyl diphosphate from 1-deoxy-D-xylulose 5-phosphate
Step 1 of 6: 1-deoxy-D-xylulose-5-phosphate reductoisomerase (EC 1.1.1.267). Genes: CXB51_030892 (A0A8J5XX92), CXB51_022952 (A0A8J6CVR1)
  2-C-methyl-D-erythritol 4-phosphate + NADP(+) = 1-deoxy-D-xylulose 5-phosphate + NADPH + H(+) [RHEA:13717]
Step 4 of 6: 2-C-methyl-D-erythritol 2,4-cyclodiphosphate synthase (EC 4.6.1.12). Genes: CXB51_008066 (A0A8J6D352)
  4-CDP-2-C-methyl-D-erythritol 2-phosphate = 2-C-methyl-D-erythritol 2,4-cyclic diphosphate + CMP [RHEA:23864]
